MapMan bin: DNA damage response > DNA repair polymerase activities > DNA polymerase eta (POLH)
Species: Trifolium pratense
Database: MapMan bin assignment (PLAZA 5.0)
Identifier: 14.2.1
Parent bin: DNA damage response > DNA repair polymerase activities

Genes assigned to this bin (2):
- TPR.G22047
- TPR.G23817
